Pathway: Oxidative phosphorylation - Breznakiella homolactica
KEGG pathway bhc00190
Organism: Breznakiella homolactica (Prokaryotes > Bacteria > Spirochaetota > Breznakiella)
Projected from a reference pathway through KEGG orthologs, so not all of it need apply to this organism.
Class: Metabolism > Energy metabolism

Reactions
Succinate + Quinone => Fumarate + Hydroquinone. Quinone + Succinate <=> Hydroquinone + Fumarate (R02164, EC 1.3.5.1). Catalysed by succinate dehydrogenase iron-sulfur subunit: JFL75_00465.
Ubiquinone + NADH + H+ => Ubiquinol + NAD+. Ubiquinone + NADH + H+ + 4 H+ <=> Ubiquinol + NAD+ + 4 H+ (R11945, EC 7.1.1.2). Catalysed by NADH-quinone oxidoreductase subunit E: JFL75_08990; NADH-quinone oxidoreductase subunit G: JFL75_09010.

Other genes on the map
JFL75_06235: FAD-dependent oxidoreductase [K03885; EC 1.6.5.9]
JFL75_14955: V-type ATP synthase subunit A [K02117; EC 7.1.2.2, 7.2.2.1]
JFL75_10075: V-type ATP synthase subunit A [K02117; EC 7.1.2.2, 7.2.2.1]
JFL75_14950: V-type ATP synthase subunit B [K02118]
JFL75_10080: V-type ATP synthase subunit B [K02118]
JFL75_14945: V-type ATP synthase subunit D [K02120]
JFL75_10085: V-type ATP synthase subunit D [K02120]
JFL75_14965: V-type ATP synthase subunit E [K02121]
JFL75_14940: V-type ATP synthase subunit I [K02123]
JFL75_10055: V-type ATP synthase subunit I [K02123]
JFL75_14935: V-type ATP synthase subunit K [K02124]
JFL75_10060: ATP synthase subunit C [K02124]
JFL75_20290: putative manganese-dependent inorganic diphosphatase [K15986; EC 3.6.1.1]
ppk1 (JFL75_06205): polyphosphate kinase 1 [K00937; EC 2.7.4.1]
